A KEGG organism pathway
Organism: Leminorella grimontii (Prokaryotes > Bacteria > Enterobacteria > Leminorella)
Genes are placed on KEGG's reference pathway by orthology. The organism may not use every step.
Only part of this genome's gene assignments is listed here.

Genes:
- cysE (V8L73_01290): serine O-acetyltransferase [K00640; EC 2.3.1.30]
- wecA (V8L73_19015): UDP-GlcNAc:undecaprenyl-phosphate/decaprenyl-phosphate GlcNAc-1-phosphate transferase [K02851; EC 2.7.8.33, 2.7.8.35]
- wecG (V8L73_18960): UDP-N-acetyl-D-mannosaminouronate:lipid I N-acetyl-D-mannosaminouronosyltransferase [K02852; EC 2.4.1.180]

Name of this pathway: Exopolysaccharide biosynthesis - Leminorella grimontii
KEGG pathway lgb00543
Class: Metabolism > Glycan biosynthesis and metabolism

Extracellular polysaccharides or exopolysaccharides (EPS) are diverse macromolecules synthesized by microorganisms and secreted into the surrounding environment. Major parts of biofilms for bacterial communities are formed by exopolysaccharides, such as colonic acid, alginate, Psl polysaccharide, poly-N-acetyl-glucosamine and vibrio polysaccharide. Other examples of EPSs include amylovoran and stewartan in plant-pathogenic bacteria, as well as industrially used xanthan.
